Pentose phosphate pathway in Runella defluvii

Class: Carbohydrate degradation. Proteins placed by automatic annotation (unreviewed entries).

Sub-pathway: D-glyceraldehyde 3-phosphate and beta-D-fructose 6-phosphate from D-ribose 5-phosphate and D-xylulose 5-phosphate (non-oxidative stage)
Step 2 of 3: transaldolase (EC 2.2.1.2). Genes: tal (FHS57_003440, A0A7W5ZPP5)
  D-sedoheptulose 7-phosphate + D-glyceraldehyde 3-phosphate = D-erythrose 4-phosphate + beta-D-fructose 6-phosphate [RHEA:17053]
